A KEGG organism pathway
Organism: Ursus maritimus (polar bear) (Eukaryotes > Animals > Mammals > Carnivora)
Derived from the reference map by orthology, which does not show that the pathway is active here.

Interactions and regulation (reference wiring, genes placed by orthology)
  Key: -> activation, -| inhibition, => induced expression, =| repressed expression, --- binding, -+- dissociation, ..> indirect effect, -/- lost interaction, ... state change.
  TRIM25/103665935 [TRIM25] -> RIGI (ubiquitination)
  RIGI -> MAVS
  MAVS --- TRAF3; TRADD; TRAF2; TRAF6
  TRADD --- TRAF3; TANK; the complex of FADD + RIPK1
  TRAF3 --- TANK
  TRAF2 -> MAP3K7
  MAP3K7 -> NFKB1/RELA; MAPK14 group (MAPK14, MAPK13, MAPK11, MAPK12) (indirect effect)
  NFKB1/RELA => 103662147 [IFNA] group (103662147 [IFNA], 103662148 [IFNA], 103662149 [IFNA], 103666985 [IFNA], 103680385 [IFNA], 103680386 [IFNA], 121103043 [IFNA]); IFNB1; IFNE; IFNK; CXCL8; TNF; IL12A/IL12B; CXCL10
  TRAF6 -> MAP3K1
  MAP3K1 -> NFKB1/RELA; MAPK8/MAPK10/MAPK9; MAPK14 group (indirect effect)
  CYLD -| RIGI
  RNF125 -| RIGI (ubiquitination)
  ISG15 --- RIGI
  the complex of ATG5 + ATG12 --- RIGI; MAVS
  STING1 --- MAVS
  SIKE1 -| IKBKE
  DDX3X/103680200 [DDX3X] --- TBK1
  PIN1 --- IRF3
  IRF3 => 103662147 [IFNA] group; IFNB1; IFNE; IFNK
  ADAR -| RNA
  DHX58 -| RIGI
  DHX58 -> IFIH1
  IFIH1 -> MAVS
  TKFC -| IFIH1
  RNF125 -| IFIH1 (ubiquitination)
  ZNFX1 -> MAVS
  NLRX1 -| MAVS
  OTUD5 -| TRAF3
  the complex of TANK + AZI2 + TBKBP1 -> IKBKG
  the complex of IKBKE + TBK1 + IKBKG -> IRF3; IRF7 (phosphorylation)
  IRF7 => 103662147 [IFNA] group; IFNB1; IFNE; IFNK
  FADD -> the complex of CASP8 + CASP10
  the complex of CASP8 + CASP10 -> the complex of CHUK + IKBKB + IKBKG (indirect effect)
  IKBKB phosphorylates NFKBIB/NFKBIA
  NFKBIB/NFKBIA -+- NFKB1/RELA

Genes
  TRAF3 (103656774): TNF receptor-associated factor 3 isoform X1 [K03174]
  TBK1 (103656833): serine/threonine-protein kinase TBK1 isoform X1 [K05410; EC 2.7.11.10]
  IRF3 (103657131): interferon regulatory factor 3 [K05411]
  CHUK (103658916): inhibitor of nuclear factor kappa-B kinase subunit alpha [K04467; EC 2.7.11.10]
  TRAF6 (103659308): TNF receptor-associated factor 6 [K03175; EC 2.3.2.27]
  TANK (103659501): TRAF family member-associated NF-kappa-B activator isoform X1 [K12650]
  IFIH1 (103659509): interferon-induced helicase C domain-containing protein 1 [K12647; EC 5.6.2.6]
  CASP10 (103659739): caspase-10 isoform X1 [K04400; EC 3.4.22.63]
  CASP8 (103659742): caspase-8 isoform X1 [K04398; EC 3.4.22.61]
  MAP3K7 (103660092): mitogen-activated protein kinase kinase kinase 7 isoform X1 [K04427; EC 2.7.11.25]
  NFKBIB (103661015): LOW QUALITY PROTEIN: NF-kappa-B inhibitor beta [K02581]
  TBKBP1 (103661158): LOW QUALITY PROTEIN: TANK-binding kinase 1-binding protein 1 [K12652]
  103662147: interferon alpha [K05414]
  103662148: interferon alpha [K05414]
  103662149: interferon alpha [K05414]
  IFNB1 (103662150): interferon beta [K05415]
  NLRX1 (103662315): NLR family member X1 [K12653]
  OTUD5 (103663009): OTU domain-containing protein 5 isoform X1 [K12655; EC 3.4.19.12]
  RNF125 (103663277): E3 ubiquitin-protein ligase RNF125 isoform X1 [K12170; EC 2.3.2.27]
  STING1 (103663769): stimulator of interferon genes protein isoform X2 [K12654]
  MAP3K1 (103663891): mitogen-activated protein kinase kinase kinase 1 [K04416; EC 2.7.11.25]
  IL12B (103664531): interleukin-12 subunit beta isoform X1 [K05425]
  RIPK1 (103664964): receptor-interacting serine/threonine-protein kinase 1 [K02861; EC 2.7.11.1]
  CXCL8 (103665307): interleukin-8 [K10030]
  CXCL10 (103665330): C-X-C motif chemokine 10 [K12671]
  MAPK14 (103665451): mitogen-activated protein kinase 14 isoform X1 [K04441; EC 2.7.11.24]
  MAPK13 (103665538): mitogen-activated protein kinase 13 [K04441; EC 2.7.11.24]
  103665935: tripartite motif-containing protein 25 [K10652; EC 2.3.2.27]
  NFKBIA (103666055): NF-kappa-B inhibitor alpha [K04734]
  103666985: interferon alpha [K05414]
  IFNE (103666986): interferon epsilon [K05442]
  IFNK (103667005): interferon kappa [K05441]
  RIGI (103667020): antiviral innate immune response receptor RIG-I isoform X1 [K12646; EC 5.6.2.6]
  TRIM25 (103667472): E3 ubiquitin/ISG15 ligase TRIM25 [K10652; EC 2.3.2.27]
  MAPK8 (103667893): mitogen-activated protein kinase 8 isoform X1 [K04440; EC 2.7.11.24]
  ADAR (103668714): double-stranded RNA-specific adenosine deaminase isoform X1 [K12968; EC 3.5.4.37]
  SIKE1 (103669454): suppressor of IKBKE 1 [K12656]
  ZNFX1 (103669682): NFX1-type zinc finger-containing protein 1 [K27391]
  IKBKE (103671004): inhibitor of nuclear factor kappa-B kinase subunit epsilon isoform X1 [K07211; EC 2.7.11.10]
  FADD (103671072): FAS-associated death domain protein [K02373]
  IRF7 (103671092): LOW QUALITY PROTEIN: interferon regulatory factor 7 [K09447]
  DHX58 (103672617): probable ATP-dependent RNA helicase DHX58 [K12649; EC 5.6.2.6]
  TRADD (103673673): tumor necrosis factor receptor type 1-associated DEATH domain protein isoform X1 [K03171]
  CYLD (103673798): ubiquitin carboxyl-terminal hydrolase CYLD isoform X1 [K08601; EC 3.4.19.12]
  MAPK11 (103674004): mitogen-activated protein kinase 11 [K04441; EC 2.7.11.24]
  MAPK12 (103674115): mitogen-activated protein kinase 12 [K04441; EC 2.7.11.24]
  MAVS (103674396): mitochondrial antiviral-signaling protein [K12648]
  TRAF2 (103675245): TNF receptor-associated factor 2 isoform X1 [K03173; EC 2.3.2.27]
  ATG5 (103675849): autophagy protein 5 isoform X2 [K08339]
  MAPK10 (103676947): mitogen-activated protein kinase 10 isoform X1 [K04440; EC 2.7.11.24]
  IKBKB (103677059): inhibitor of nuclear factor kappa-B kinase subunit beta [K07209; EC 2.7.11.10]
  NFKB1 (103677947): nuclear factor NF-kappa-B p105 subunit isoform X1 [K02580]
  TKFC (103678225): triokinase/FMN cyclase isoform X1 [K00863; EC 2.7.1.28, 2.7.1.29, 4.6.1.15]
  PIN1 (103678740): peptidyl-prolyl cis-trans isomerase NIMA-interacting 1 [K09578; EC 5.2.1.8]
  DDX3X (103679209): ATP-dependent RNA helicase DDX3X isoform X1 [K11594; EC 5.6.2.7]
  RELA (103679584): transcription factor p65 [K04735]
  IKBKG (103679680): NF-kappa-B essential modulator isoform X1 [K07210]
  AZI2 (103679951): 5-azacytidine-induced protein 2 isoform X1 [K12651]
  ATG12 (103679953): ubiquitin-like protein ATG12 isoform X1 [K08336]
  MAPK9 (103679990): mitogen-activated protein kinase 9 isoform X1 [K04440; EC 2.7.11.24]
  103680200: ATP-dependent RNA helicase DDX3X isoform X1 [K11594; EC 5.6.2.7]
  103680385: interferon alpha [K05414]
  103680386: interferon alpha [K05414]
  IL12A (103681335): interleukin-12 subunit alpha [K05406]
  ISG15 (103682059): ubiquitin-like protein ISG15 [K12159]
  TNF (103682322): tumor necrosis factor [K03156]
  121103043: interferon alpha [K05414]

Compounds on the reference map, across all species
RNA

The pathway described above: RIG-I-like receptor signaling pathway - Ursus maritimus (polar bear)
KEGG pathway umr04622
Class: Organismal Systems > Immune system

Specific families of pattern recognition receptors are responsible for detecting viral pathogens and generating innate immune responses. Non-self RNA appearing in a cell as a result of intracellular viral replication is recognized by a family of cytosolic RNA helicases termed RIG-I-like receptors (RLRs). The RLR proteins include RIG-I, MDA5, and LGP2 and are expressed in both immune and nonimmune cells. Upon recognition of viral nucleic acids, RLRs recruit specific intracellular adaptor proteins to initiate signaling pathways that lead to the synthesis of type I interferon and other inflammatory cytokines, which are important for eliminating viruses.

Related pathways
  MAPK signaling pathway; Ubiquitin mediated proteolysis; Apoptosis; JAK-STAT signaling pathway
